Organism: Aethionema arabicum
Source: PlantRegMap
Method: promoter motif matches that lie in conserved elements or pass the FunTFBS conservation filter

Targets with a functional binding site (FunTFBS) (45):
AA102G00278, AA116G00002, AA123G00070, AA128G00001, AA140G00016, AA15G00293, AA16G00009, AA18G00056, AA18G00171, AA19G00056, AA19G00164, AA25G00035, AA26G00439, AA271G00008, AA29G00091, AA29G00106, AA31G00302, AA31G00435, AA31G00863, AA31G00864, AA33G00057, AA33G00318, AA39G00426, AA3G00199, AA40G00433,
AA40G00672, AA41G00034, AA44G00155, AA44G00231, AA45G00009, AA49G00025, AA4G00190, AA4G00300, AA4G00336, AA53G00900, AA5G00052, AA5G00181, AA60G00013, AA61G00032, AA683G00002, AA72G00014, AA78G00022, AA873G00001, AA90G00018, AA93G00113

Targets with a motif in a conserved element (316):
AA102G00056, AA102G00247, AA102G00250, AA105G00036, AA10G00017, AA10G00086, AA10G00187, AA10G00321, AA10G00372, AA10G00383, AA10G00480, AA11G00016, AA11G00066, AA11G00077, AA11G00081, AA123G00026, AA123G00173, AA12G00012, AA12G00102, AA134G00018, AA13G00038, AA13G00094, AA13G00124, AA13G00135, AA14G00018,
AA14G00067, AA150G00004, AA1571G00001, AA15G00310, AA168G00008, AA168G00009, AA16G00070, AA176G00005, AA17G00036, AA17G00098, AA184G00005, AA18G00012, AA18G00049, AA18G00058, AA18G00155, AA18G00229, AA193G00006, AA19G00024, AA19G00025, AA19G00038, AA19G00101, AA19G00124, AA19G00145, AA19G00162, AA19G00174,
AA19G00229, AA19G00264, AA19G00265, AA19G00274, AA19G00370, AA19G00448, AA1G00001, AA1G00048, AA1G00053, AA1G00075, AA21G00106, AA21G00213, AA21G00243, AA21G00268, AA21G00353, AA21G00360, AA21G00393, AA246G00008, AA24G00030, AA25G00045, AA25G00063, AA25G00101, AA26G00072, AA26G00090, AA26G00105,
AA26G00122, AA26G00130, AA26G00131, AA26G00140, AA26G00161, AA26G00227, AA26G00252, AA26G00296, AA26G00318, AA26G00362, AA26G00363, AA26G00386, AA26G00394, AA26G00472, AA26G00587, AA26G00595, AA26G00596, AA26G00746, AA26G00805, AA26G00820, AA29G00064, AA29G00089, AA29G00100, AA29G00117, AA29G00128,
AA29G00220, AA29G00252, AA2G00008, AA2G00171, AA30G00024, AA30G00072, AA30G00076, AA30G00077, AA30G00182, AA30G00312, AA30G00345, AA30G00359, AA30G00369, AA311G00008, AA31G00069, AA31G00113, AA31G00168, AA31G00231, AA31G00238, AA31G00254, AA31G00341, AA31G00497, AA31G00506, AA31G00608, AA31G00617,
AA31G00696, AA31G00713, AA31G00756, AA31G00760, AA31G00881, AA32G00187, AA32G00190, AA32G00212, AA32G00240, AA32G00358, AA32G00412, AA32G00448, AA32G00530, AA32G00605, AA32G00611, AA32G00658, AA32G00685, AA32G00687, AA32G00688, AA32G00689, AA32G00690, AA32G00801, AA32G00933, AA32G00965, AA32G00975,
AA32G01006, AA32G01079, AA32G01177, AA32G01206, AA32G01217, AA32G01218, AA33G00073, AA33G00099, AA33G00115, AA33G00128, AA33G00309, AA33G00341, AA34G00022, AA35G00001, AA35G00003, AA361G00004, AA380G00001, AA38G00034, AA38G00088, AA398G00002, AA39G00065, AA39G00147, AA39G00154, AA39G00251, AA39G00287,
AA39G00290, AA39G00535, AA39G00575, AA3G00005, AA3G00017, AA403G00004, AA40G00040, AA40G00154, AA40G00176, AA40G00259, AA40G00354, AA40G00362, AA40G00369, AA40G00400, AA40G00491, AA40G00494, AA40G00673, AA41G00049, AA42G00004, AA42G00007, AA42G00009, AA42G00035, AA43G00047, AA43G00048, AA43G00049,
AA43G00050, AA43G00051, AA43G00052, AA43G00053, AA43G00054, AA44G00021, AA44G00025, AA44G00058, AA44G00059, AA44G00158, AA44G00165, AA44G00182, AA44G00193, AA44G00209, AA44G00227, AA44G00321, AA44G00362, AA44G00363, AA44G00477, AA44G00527, AA44G00679, AA462G00006, AA46G00025, AA46G00113, AA46G00166,
AA46G00191, AA46G00219, AA48G00004, AA4G00043, AA4G00097, AA4G00098, AA4G00118, AA4G00232, AA4G00324, AA50G00028, AA53G00007, AA53G00261, AA53G00360, AA53G00361, AA53G00491, AA53G00629, AA53G00630, AA53G00704, AA53G00705, AA53G00864, AA53G00902, AA53G00941, AA53G01146, AA53G01283, AA541G00001,
AA54G00116, AA54G00121, AA54G00300, AA56G00062, AA56G00066, AA57G00165, AA57G00234, AA57G00249, AA5G00124, AA5G00190, AA5G00212, AA60G00137, AA60G00287, AA61G00029, AA61G00066, AA61G00067, AA61G00151, AA61G00225, AA61G00283, AA61G00334, AA61G00365, AA61G00429, AA61G00552, AA61G00683, AA62G00071,
AA63G00029, AA65G00061, AA65G00248, AA65G00295, AA6G00253, AA6G00323, AA6G00325, AA6G00343, AA74G00027, AA76G00005, AA7G00014, AA7G00037, AA7G00052, AA7G00061, AA7G00118, AA7G00122, AA80G00012, AA83G00008, AA87G00006, AA87G00202, AA87G00319, AA8G00093, AA8G00147, AA8G00201, AA8G00204,
AA8G00205, AA8G00341, AA90G00068, AA93G00061, AA93G00099, AA93G00165, AA93G00216, AA93G00260, AA96G00065, AA96G00090, AA97G00028, AA98G00011, AA9G00022, AA9G00087, AA9G00145, AA9G00163

Regulon: AA26G00012 targets
